One subsystem of phaeogem Halopteris paniculata, a genome-scale metabolic model of Halopteris paniculata: 4 reactions and 6 genes.

reaction | equation | compartment | EC | gene rule | PMID
L-Glutamate:NAD+ oxidoreductase (deaminating) | NAD(P)+ + H2O + L-glutamate ⇌ NAD(P)H + 2-oxoglutarate + ammonium + H+ | cytosol | - | H_paniculata_contig913_16956_1 | -
Ornithine--oxo-glutarate aminotransferase | L-ornithine + 2-oxoglutarate ⇌ L-glutamate + L-glutamate-5-semialdehyde | cytosol | - | H_paniculata_contig1839_4505_1 and H_paniculata_contig28063_7667_1 | -
ATP:L-glutamate 5-phosphotransferase | L-glutamate + ATP → γ-L-glutamyl 5-phosphate + ADP | cytosol | - | (H_paniculata_contig14588_2748_1 and H_paniculata_contig13236_2029_1) or (H_paniculata_contig3849_10074_1) | -
L-Glutamate-5-semialdehyde:NADP+ 5-oxidoreductase (phosphorylationg) | γ-L-glutamyl 5-phosphate + NADPH + H+ → L-glutamate-5-semialdehyde + phosphate + NADP+ | cytosol | - | (H_paniculata_contig14588_2748_1 and H_paniculata_contig13236_2029_1) or (H_paniculata_contig14588_2748_1) or (H_paniculata_contig13236_2029_1) | -

Subsystem: L-ornithine biosynthesis II